L-lysine biosynthesis via DAP pathway in Flavobacterium psychrotolerans

Class: Amino-acid biosynthesis. Proteins placed by automatic annotation (unreviewed entries).

Sub-pathway: (S)-tetrahydrodipicolinate from L-aspartate
Step 1 of 4: aspartate kinase (EC 2.7.2.4). Genes: DB895_06010 (A0A2U1JKN1)
  L-aspartate + ATP = 4-phospho-L-aspartate + ADP [RHEA:23776]
Step 1 of 4: aspartate kinase (EC 2.7.2.4); homoserine dehydrogenase (EC 1.1.1.3). Genes: DB895_11395 (A0A2U1JHK7), DB895_03245 (A0A2U1JN62)
  L-aspartate + ATP = 4-phospho-L-aspartate + ADP [RHEA:23776]
  L-homoserine + NAD(+) = L-aspartate 4-semialdehyde + NADH + H(+) [RHEA:15757]
  L-homoserine + NADP(+) = L-aspartate 4-semialdehyde + NADPH + H(+) [RHEA:15761]
Step 2 of 4: aspartate-semialdehyde dehydrogenase (EC 1.2.1.11). Genes: asd (DB895_10570, A0A2U1JHM7)
  L-aspartate 4-semialdehyde + phosphate + NADP(+) = 4-phospho-L-aspartate + NADPH + H(+) [RHEA:24284]
Step 3 of 4: 4-hydroxy-tetrahydrodipicolinate synthase (EC 4.3.3.7). Genes: dapA (DB895_04545, A0A2U1JLZ7)
  L-aspartate 4-semialdehyde + pyruvate = (2S,4S)-4-hydroxy-2,3,4,5-tetrahydrodipicolinate + H2O + H(+) [RHEA:34171]
Step 4 of 4: 4-hydroxy-tetrahydrodipicolinate reductase (EC 1.17.1.8). Genes: dapB (DB895_00365, A0A2U1JQ02)
  (S)-2,3,4,5-tetrahydrodipicolinate + NADP(+) + H2O = (2S,4S)-4-hydroxy-2,3,4,5-tetrahydrodipicolinate + NADPH + H(+) [RHEA:35331]
  (S)-2,3,4,5-tetrahydrodipicolinate + NAD(+) + H2O = (2S,4S)-4-hydroxy-2,3,4,5-tetrahydrodipicolinate + NADH + H(+) [RHEA:35323]

Sub-pathway: DL-2,6-diaminopimelate from LL-2,6-diaminopimelate
Step 1 of 1: diaminopimelate epimerase (EC 5.1.1.7). Genes: dapF (DB895_12370, A0A2U1JGN8)
  (2S,6S)-2,6-diaminopimelate = meso-2,6-diaminopimelate [RHEA:15393]

Sub-pathway: L-lysine from DL-2,6-diaminopimelate
Step 1 of 1: diaminopimelate decarboxylase (EC 4.1.1.20). Genes: lysA (DB895_08580, A0A2U1JJ87)
  meso-2,6-diaminopimelate + H(+) = L-lysine + CO2 [RHEA:15101]
